Clusters of the STRING functional association network
Organism: Bremia lactucae

Mixed, incl. N-terminal barrel of NtMGAM and CtMGAM, maltase-glucoamylase, and Fibronectin type III-like domain: CCR75_006538, CCR75_009289, CCR75_005029, CCR75_002252, CCR75_003633
Mixed, incl. MAPK cascade, and Protein tyrosine/serine/threonine phosphatase activity: CCR75_006056, CCR75_000269, CCR75_008037, CCR75_008434, CCR75_007080, CCR75_005277, CCR75_006484, CCR75_008387, CCR75_008310, CCR75_001919, CCR75_005942, CCR75_006921, CCR75_002427, CCR75_001909, CCR75_003820, CCR75_003227, CCR75_004165, CCR75_000339, CCR75_001385, CCR75_000136, CCR75_008126, CCR75_001296, CCR75_002817, CCR75_000840, CCR75_004635, CCR75_004666, CCR75_002695, CCR75_004643, CCR75_001756, CCR75_001073, CCR75_005710, CCR75_003440, CCR75_002668, CCR75_009211, CCR75_002535, CCR75_000748, CCR75_008305, CCR75_004729, CCR75_009133, CCR75_007649, CCR75_007723, CCR75_006842, CCR75_001490
Mixed, incl. Cellulose synthase, and Cellulose degradation: CCR75_002022, CCR75_005652, CCR75_003157, CCR75_006982, CCR75_007115
Mixed, incl. MAPK cascade, and Protein tyrosine/serine/threonine phosphatase activity: CCR75_006056, CCR75_000269, CCR75_008037, CCR75_008434, CCR75_007080, CCR75_005277, CCR75_006484, CCR75_008387, CCR75_001919, CCR75_005942, CCR75_006921, CCR75_002427, CCR75_001909, CCR75_003227, CCR75_004165, CCR75_000339, CCR75_001385, CCR75_000136, CCR75_001296, CCR75_002817, CCR75_004635, CCR75_004666, CCR75_002695, CCR75_004643, CCR75_001756, CCR75_001073, CCR75_005710, CCR75_003440, CCR75_002668, CCR75_002535, CCR75_000748, CCR75_008305, CCR75_004729, CCR75_009133, CCR75_007649, CCR75_007723, CCR75_006842, CCR75_001490
Mixed, incl. MAPK cascade, and Dual specificity phosphatase, catalytic domain: CCR75_006056, CCR75_000269, CCR75_008037, CCR75_008434, CCR75_007080, CCR75_005277, CCR75_006484, CCR75_008387, CCR75_001919, CCR75_005942, CCR75_006921, CCR75_002427, CCR75_003227, CCR75_004165, CCR75_000339, CCR75_001385, CCR75_000136, CCR75_001296, CCR75_002817, CCR75_004666, CCR75_002695, CCR75_004643, CCR75_001756, CCR75_003440, CCR75_002668, CCR75_002535, CCR75_000748, CCR75_008305, CCR75_004729, CCR75_007649, CCR75_007723, CCR75_006842, CCR75_001490
Mixed, incl. MAPK cascade, and Intrinsic Pathway for Apoptosis: CCR75_006056, CCR75_000269, CCR75_008037, CCR75_008434, CCR75_007080, CCR75_005277, CCR75_008387, CCR75_001919, CCR75_006921, CCR75_004165, CCR75_000339, CCR75_000136, CCR75_004666, CCR75_002695, CCR75_004643, CCR75_001756, CCR75_003440, CCR75_000748, CCR75_001490
RNA Polymerase II Transcription Elongation, and mRNA capping enzyme, catalytic domain: CCR75_002125, CCR75_001807, CCR75_001522, CCR75_005692, CCR75_000678, CCR75_005580, CCR75_007153, CCR75_008795, CCR75_007894, CCR75_009682, CCR75_000046, CCR75_001419, CCR75_000049, CCR75_000482, CCR75_002873, CCR75_005017, CCR75_002879, CCR75_002880, CCR75_005396, CCR75_006373, CCR75_006773, CCR75_000853, CCR75_006771, CCR75_006526, CCR75_003980, CCR75_006302, CCR75_002232, CCR75_006310, CCR75_006303, CCR75_005488, CCR75_004231, CCR75_005098, CCR75_006306, CCR75_002782, CCR75_000808, CCR75_001023, CCR75_002759, CCR75_000529, CCR75_003073, CCR75_002392, CCR75_007422, CCR75_002087, CCR75_000530, CCR75_007607, CCR75_005930, CCR75_001132, CCR75_004614
RNA Polymerase II Transcription Elongation, and Condensation of Prometaphase Chromosomes: CCR75_001807, CCR75_001522, CCR75_005692, CCR75_000678, CCR75_005580, CCR75_007153, CCR75_008795, CCR75_007894, CCR75_009682, CCR75_000046, CCR75_000482, CCR75_002873, CCR75_005017, CCR75_002880, CCR75_005396, CCR75_006373, CCR75_006773, CCR75_000853, CCR75_006526, CCR75_003980, CCR75_006302, CCR75_002232, CCR75_006310, CCR75_006303, CCR75_005488, CCR75_004231, CCR75_005098, CCR75_006306, CCR75_002782, CCR75_000808, CCR75_001023, CCR75_002759, CCR75_003073, CCR75_002392, CCR75_007422, CCR75_002087, CCR75_000530, CCR75_007607, CCR75_005930, CCR75_001132, CCR75_004614
RNA Polymerase II Transcription Elongation, and Condensation of Prometaphase Chromosomes: CCR75_001807, CCR75_001522, CCR75_005692, CCR75_000678, CCR75_005580, CCR75_007153, CCR75_008795, CCR75_007894, CCR75_009682, CCR75_000046, CCR75_000482, CCR75_005017, CCR75_005396, CCR75_006373, CCR75_006773, CCR75_000853, CCR75_006526, CCR75_003980, CCR75_002232, CCR75_006310, CCR75_005488, CCR75_004231, CCR75_005098, CCR75_002782, CCR75_000808, CCR75_001023, CCR75_002759, CCR75_003073, CCR75_002392, CCR75_007422, CCR75_002087, CCR75_000530, CCR75_007607, CCR75_005930, CCR75_001132, CCR75_004614
RNA Polymerase II Transcription Elongation, and Histone chaperone Rttp106-like: CCR75_001522, CCR75_000678, CCR75_005580, CCR75_007153, CCR75_008795, CCR75_007894, CCR75_000046, CCR75_000482, CCR75_005017, CCR75_006373, CCR75_006773, CCR75_000853, CCR75_006526, CCR75_003980, CCR75_002232, CCR75_006310, CCR75_004231, CCR75_005098, CCR75_002782, CCR75_000808, CCR75_001023, CCR75_003073, CCR75_002392, CCR75_002087, CCR75_000530, CCR75_007607, CCR75_005930, CCR75_001132, CCR75_004614
RNA Polymerase II Transcription Elongation: CCR75_001522, CCR75_000678, CCR75_007153, CCR75_008795, CCR75_007894, CCR75_005017, CCR75_006373, CCR75_006773, CCR75_000853, CCR75_006526, CCR75_003980, CCR75_002232, CCR75_006310, CCR75_005098, CCR75_002782, CCR75_001023, CCR75_003073, CCR75_002392, CCR75_002087, CCR75_000530, CCR75_007607, CCR75_005930, CCR75_001132, CCR75_004614
RNA polymerase II, core complex, and Cdc73/Paf1 complex: CCR75_001522, CCR75_007153, CCR75_008795, CCR75_007894, CCR75_006373, CCR75_006773, CCR75_000853, CCR75_003980, CCR75_002232, CCR75_006310, CCR75_005098, CCR75_002782, CCR75_001023, CCR75_002392, CCR75_000530, CCR75_007607, CCR75_005930, CCR75_001132, CCR75_004614
RNA polymerase II, core complex: CCR75_007153, CCR75_003980, CCR75_002232, CCR75_005098, CCR75_001023, CCR75_000530, CCR75_007607, CCR75_005930
Mixed, incl. Signal transduction by L1, and Serine/threonine phosphatases, family 2C, catalytic domain: CCR75_008037, CCR75_008434, CCR75_008387, CCR75_006921, CCR75_004165, CCR75_000136
Cdc73/Paf1 complex: CCR75_001522, CCR75_008795, CCR75_006773, CCR75_000853, CCR75_001132
TFIIS helical bundle-like domain, and mRNA transcription: CCR75_000678, CCR75_005017, CCR75_006526, CCR75_003073, CCR75_002087
RNA Polymerase III Transcription Initiation, and RNA polymerase I complex: CCR75_001703, CCR75_009458, CCR75_005630, CCR75_005626, CCR75_005333, CCR75_007586, CCR75_004520, CCR75_007692, CCR75_003202, CCR75_002240, CCR75_002241, CCR75_008272, CCR75_002900, CCR75_005140, CCR75_006384, CCR75_004639, CCR75_004240, CCR75_001855, CCR75_004215, CCR75_003547, CCR75_005724, CCR75_005994, CCR75_007096, CCR75_001046, CCR75_009227, CCR75_007350, CCR75_001263, CCR75_003138, CCR75_004068, CCR75_000576, CCR75_003323
RNA polymerase III complex, and RNA Polymerase I Transcription Initiation: CCR75_001703, CCR75_009458, CCR75_005630, CCR75_005626, CCR75_005333, CCR75_007586, CCR75_007692, CCR75_002240, CCR75_002241, CCR75_008272, CCR75_005140, CCR75_006384, CCR75_004639, CCR75_004240, CCR75_001855, CCR75_004215, CCR75_003547, CCR75_001046, CCR75_009227, CCR75_007350, CCR75_001263, CCR75_003138, CCR75_004068, CCR75_000576, CCR75_003323
RNA polymerase III complex: CCR75_001703, CCR75_005626, CCR75_005333, CCR75_008272, CCR75_004240, CCR75_001855, CCR75_004215, CCR75_001046, CCR75_009227, CCR75_007350, CCR75_001263
RNA polymerase III complex: CCR75_005626, CCR75_005333, CCR75_008272, CCR75_004240, CCR75_001855, CCR75_001046
RNA Polymerase I Transcription Initiation: CCR75_005630, CCR75_007586, CCR75_007692, CCR75_005140, CCR75_006384, CCR75_004639, CCR75_003547, CCR75_004068, CCR75_000576, CCR75_003323
RNA polymerase I complex: CCR75_007586, CCR75_007692, CCR75_005140, CCR75_004639, CCR75_000576
Transcription factor TFIIIC complex, and Bromodomain extra-terminal - transcription regulation: CCR75_004520, CCR75_003202, CCR75_002900, CCR75_005994, CCR75_007096
RNA polymerase II transcription regulator complex, and Mediator complex: CCR75_007575, CCR75_001550, CCR75_000639, CCR75_009307, CCR75_007574, CCR75_006751, CCR75_006702, CCR75_006273, CCR75_009023, CCR75_009810, MED20, CCR75_007309, CCR75_000053, CCR75_000055, MED10, CCR75_007748, CCR75_004807, CCR75_004251, CCR75_002157, CCR75_004804, CCR75_008193, CCR75_004118, CCR75_003800, CCR75_008316, CCR75_005332, CCR75_008096, CCR75_004581, CCR75_009075, CCR75_009745, CCR75_001298, CCR75_000164, CCR75_008218, CCR75_004980, CCR75_000190, CCR75_004683, CCR75_005725, CCR75_001102, CCR75_003556, CCR75_003519, CCR75_004878, CCR75_005606, CCR75_004862, CCR75_004876, CCR75_004294, MED17, CCR75_000019, CCR75_003078, CCR75_007110, CCR75_009449, CCR75_003835, CCR75_008926, MED6, CCR75_003847, CCR75_002975, CCR75_005074, CCR75_008047
Basal transcription factors: CCR75_007575, CCR75_000639, CCR75_009307, CCR75_007574, CCR75_009023, CCR75_009810, CCR75_000053, CCR75_007748, CCR75_004807, CCR75_004804, CCR75_008193, CCR75_003800, CCR75_008096, CCR75_004581, CCR75_009745, CCR75_001298, CCR75_008218, CCR75_001102, CCR75_003556, CCR75_004878, CCR75_005606, CCR75_004862, CCR75_004876, CCR75_004294, CCR75_000019, CCR75_003078, CCR75_007110, CCR75_009449, CCR75_003835, CCR75_008926, CCR75_003847, CCR75_008047
Transcription factor TFIIH holo complex, and Transcription factor TFIIF complex: CCR75_000639, CCR75_009307, CCR75_009023, CCR75_009810, CCR75_007748, CCR75_004804, CCR75_003800, CCR75_008096, CCR75_004581, CCR75_008218, CCR75_005606, CCR75_004294, CCR75_003835
Transcription factor TFIIH holo complex: CCR75_000639, CCR75_009810, CCR75_007748, CCR75_004804, CCR75_003800, CCR75_003835
Transcription factor TFIID complex, and Transcription factor TFIID (or TATA-binding protein, TBP): CCR75_007574, CCR75_000053, CCR75_004807, CCR75_008193, CCR75_009745, CCR75_001298, CCR75_001102, CCR75_004878, CCR75_004876, CCR75_003078, CCR75_009449, CCR75_008926, CCR75_003847
Transcription factor TFIID complex: CCR75_004807, CCR75_008193, CCR75_009745, CCR75_001298, CCR75_004876, CCR75_003078, CCR75_008926
Mixed, incl. Protein kinase C activity, and Putative ephrin-receptor like: CCR75_006056, CCR75_001919, CCR75_004666, CCR75_003440, CCR75_000748
Mediator complex, and Cutin, suberine and wax biosynthesis: CCR75_006751, CCR75_006702, CCR75_006273, MED20, CCR75_007309, CCR75_000055, MED10, CCR75_004251, CCR75_002157, CCR75_004118, CCR75_008316, CCR75_009075, CCR75_000164, CCR75_004980, CCR75_000190, CCR75_004683, CCR75_005725, CCR75_003519, MED17, MED6, CCR75_002975, CCR75_005074
Mediator complex, and RNA polymerase II CTD heptapeptide repeat kinase activity: CCR75_006751, CCR75_006702, CCR75_006273, MED20, CCR75_007309, CCR75_000055, MED10, CCR75_004251, CCR75_004118, CCR75_008316, CCR75_000164, CCR75_004980, CCR75_005725, CCR75_003519, MED17, MED6, CCR75_002975
Mediator complex: CCR75_006751, CCR75_006702, MED20, MED10, CCR75_004251, CCR75_004118, CCR75_008316, CCR75_000164, CCR75_004980, CCR75_005725, MED17, MED6
Activator: CCR75_006751, MED10, CCR75_004251, MED17, MED6
DnaJ molecular chaperone homology domain, and ATP-dependent protein folding chaperone: CCR75_001383, CCR75_000601, CCR75_000663, CCR75_000647, CCR75_006282, CCR75_009048, CCR75_008153, CCR75_000699, CCR75_002059, CCR75_006137, CCR75_005800, CCR75_007524, CCR75_004904, CCR75_001741, CCR75_008152, CCR75_001725, CCR75_001717, CCR75_006753, CCR75_007517, CCR75_007001, CCR75_000417, CCR75_002310, CCR75_008324, CCR75_001913, CCR75_007464, CCR75_001965, CCR75_005426, CCR75_000479, CCR75_003572, CCR75_004333, CCR75_005258, CCR75_005568, CCR75_005447, CCR75_001388, CCR75_001283, CCR75_002343, CCR75_000846, CCR75_005640, CCR75_003961, CCR75_000848, CCR75_007044, CCR75_004220, CCR75_007346, CCR75_002707, CCR75_008557, CCR75_002830, CCR75_007295, CCR75_005998, CCR75_002833, CCR75_002834, CCR75_001252, CCR75_001240, CCR75_001260, CCR75_009213, CCR75_003394, CCR75_000563, CCR75_000034, CCR75_001989, CCR75_005199
ATP-dependent protein folding chaperone, and DnaJ molecular chaperone homology domain: CCR75_001383, CCR75_000601, CCR75_000663, CCR75_000647, CCR75_006282, CCR75_009048, CCR75_008153, CCR75_000699, CCR75_002059, CCR75_006137, CCR75_007524, CCR75_004904, CCR75_001741, CCR75_008152, CCR75_001717, CCR75_006753, CCR75_007517, CCR75_007001, CCR75_000417, CCR75_002310, CCR75_008324, CCR75_001913, CCR75_007464, CCR75_001965, CCR75_005426, CCR75_000479, CCR75_003572, CCR75_004333, CCR75_005568, CCR75_005447, CCR75_001388, CCR75_001283, CCR75_002343, CCR75_000846, CCR75_005640, CCR75_003961, CCR75_000848, CCR75_007044, CCR75_004220, CCR75_007346, CCR75_002707, CCR75_008557, CCR75_002830, CCR75_005998, CCR75_002833, CCR75_002834, CCR75_001252, CCR75_001260, CCR75_009213, CCR75_003394, CCR75_000563, CCR75_000034, CCR75_001989, CCR75_005199
ATP-dependent protein folding chaperone, and DnaJ molecular chaperone homology domain: CCR75_001383, CCR75_000663, CCR75_000647, CCR75_008153, CCR75_000699, CCR75_002059, CCR75_006137, CCR75_007524, CCR75_004904, CCR75_001741, CCR75_008152, CCR75_001717, CCR75_007517, CCR75_000417, CCR75_008324, CCR75_001913, CCR75_007464, CCR75_001965, CCR75_000479, CCR75_004333, CCR75_005568, CCR75_001388, CCR75_001283, CCR75_002343, CCR75_000846, CCR75_005640, CCR75_003961, CCR75_000848, CCR75_007044, CCR75_004220, CCR75_007346, CCR75_002707, CCR75_002830, CCR75_005998, CCR75_001252, CCR75_001260, CCR75_003394, CCR75_005199
DnaJ molecular chaperone homology domain, and MreB/Mbl protein: CCR75_001383, CCR75_000647, CCR75_008153, CCR75_000699, CCR75_006137, CCR75_004904, CCR75_001741, CCR75_008152, CCR75_001717, CCR75_000417, CCR75_001913, CCR75_007464, CCR75_000479, CCR75_004333, CCR75_005568, CCR75_001283, CCR75_002343, CCR75_000846, CCR75_005640, CCR75_007044, CCR75_004220, CCR75_007346, CCR75_002830, CCR75_005998, CCR75_001252, CCR75_001260, CCR75_003394, CCR75_005199
DnaJ molecular chaperone homology domain, and MreB/Mbl protein: CCR75_001383, CCR75_000647, CCR75_008153, CCR75_000699, CCR75_004904, CCR75_001741, CCR75_008152, CCR75_001717, CCR75_000417, CCR75_001913, CCR75_007464, CCR75_000479, CCR75_004333, CCR75_005568, CCR75_005640, CCR75_007044, CCR75_004220, CCR75_007346, CCR75_002830, CCR75_001252, CCR75_005199
DnaJ molecular chaperone homology domain, and Hsp70 protein: CCR75_000647, CCR75_004904, CCR75_008152, CCR75_001717, CCR75_000417, CCR75_001913, CCR75_007464, CCR75_000479, CCR75_004333, CCR75_004220, CCR75_007346, CCR75_002830, CCR75_001252, CCR75_005199
